Transport, extracellular in Marinospirillum insulare DSM 21763
Subsystem of EMBL GEMs Marinospirillum insulare DSM 21763, a genome-scale metabolic model of Marinospirillum insulare DSM 21763. It holds 18 reactions and 14 genes.
The model file names no subsystems; reactions are grouped by the subsystem or pathway that their identifiers have in BiGG, VMH, KEGG or MetaCyc, so a group may be only a fragment of its pathway.

1. Acetaldehyde reversible transport (ACALDt)
   Acetaldehyde [extracellular space] <=> Acetaldehyde [cytosol]
   Genes: none (spontaneous)

2. 2 oxoglutarate reversible transport via symport (AKGt2r)
   2-Oxoglutarate [extracellular space] + H+ [extracellular space] <=> 2-Oxoglutarate [cytosol] + H+ [cytosol]
   Genes: WP_027850678.1

3. Alanine-Sodium symporter (ALAt4)
   L-Alanine [extracellular space] + Sodium [extracellular space] => L-Alanine [cytosol] + Sodium [cytosol]
   Genes: WP_027851702.1

4. Benzoate transport (diffusion) (BZt)
   Benzoate [extracellular space] <=> Benzoate [cytosol]
   Genes: none (spontaneous)

5. Choline transport via proton symport (CHLt2)
   Choline [extracellular space] + H+ [extracellular space] <=> Choline [cytosol] + H+ [cytosol]
   Genes: WP_027851703.1

6. CO2 transporter via diffusion (CO2t)
   CO2 [extracellular space] <=> CO2 [cytosol]
   Genes: none (spontaneous)

7. H2O transport via diffusion (H2Ot)
   H2O [extracellular space] <=> H2O [cytosol]
   Genes: none (spontaneous)

8. H2St
   Hydrogen sulfide [extracellular space] <=> Hydrogen sulfide [cytosol]
   Genes: none (spontaneous)

9. Potassium reversible transport  via proton symport (Kt2r)
   H+ [extracellular space] + Potassium [extracellular space] => H+ [cytosol] + Potassium [cytosol]
   Genes: WP_084324497.1

10. Sodium proton antiporter  HNA is 11 (NAt3_1)
   Sodium [cytosol] + H+ [extracellular space] => H+ [cytosol] + Sodium [extracellular space]
   Genes: WP_027851746.1 or WP_027851747.1 or WP_027851751.1 or WP_036240223.1

11. Ammonia reversible transport (NH4t)
   Ammonium [extracellular space] <=> Ammonium [cytosol]
   Genes: none (spontaneous)

12. O2 transport  diffusion (O2t)
   O2 [extracellular space] <=> O2 [cytosol]
   Genes: none (spontaneous)

13. Phosphate reversible transport via symport (PIt2r)
   H+ [extracellular space] + Phosphate [extracellular space] <=> H+ [cytosol] + Phosphate [cytosol]
   Genes: WP_027851266.1 or WP_027852034.1

14. Pantothenate sodium symporter (PNTOt4)
   Sodium [extracellular space] + (R)-Pantothenate [extracellular space] <=> Sodium [cytosol] + (R)-Pantothenate [cytosol]
   Genes: WP_036239525.1

15. L proline reversible transport via proton symport (PROt2r)
   H+ [extracellular space] + L-Proline [extracellular space] <=> H+ [cytosol] + L-Proline [cytosol]
   Genes: WP_027849875.1 or WP_051610563.1

16. Na+/Proline-L symporter (PROt4)
   Sodium [extracellular space] + L-Proline [extracellular space] => Sodium [cytosol] + L-Proline [cytosol]
   Genes: WP_027849875.1

17. Spermidine transport out via proton antiport (SPMDt3)
   Spermidine [cytosol] + H+ [extracellular space] => H+ [cytosol] + Spermidine [extracellular space]
   Genes: WP_027849826.1

18. Succinate transport via proton symport (SUCCt2r)
   H+ [extracellular space] + Succinate [extracellular space] <=> H+ [cytosol] + Succinate [cytosol]
   Genes: WP_027850678.1

Genes: WP_027850678.1, WP_027851702.1, WP_027851703.1, WP_084324497.1, WP_027851746.1, WP_027851747.1, WP_027851751.1, WP_036240223.1, WP_027851266.1, WP_027852034.1, WP_036239525.1, WP_027849875.1, WP_051610563.1, WP_027849826.1